Peptidoglycan recycling in Sphingobacterium detergens

Class: Cell wall biogenesis. Proteins placed by automatic annotation (unreviewed entries).

Member: anhydro-N-acetylmuramic acid kinase (EC 2.7.1.170). Genes: anmK (DFQ12_4650, A0A420AMA4)
  1,6-anhydro-N-acetyl-beta-muramate + ATP + H2O = N-acetyl-D-muramate 6-phosphate + ADP + H(+) [RHEA:24952]
